AGORA2 Corynebacterium provencense DSM 101074: Cell wall biosynthesis
Organism: Corynebacterium provencense DSM 101074
40 reactions and 16 genes.

- N-Acetyl-beta-D-mannosaminyl-1,4-N-acetyl-D- glucosaminyldiphosphoundecaprenol + 45 CDPglycerol ⇌ 45 CMP + 45 H+ + Prenol-45n teichoic acid in the cytosol. CDP-glycerol polyglycerophosphate glycerophosphotransferase, no gene assigned. MetaNetX MNXR28650.
- 45 D-alanine + 45 ATP + Prenol-45n teichoic acid → 45 AMP + 45 H2O + 45 Diphosphate + Prenol-45n teichoic acid-alanine substituted in the cytosol. D-alanine-polyphosphoribitol ligase, no gene assigned. MetaNetX MNXR28649.
- Peptidoglycan polymer (n-1 subunits) + Prenol-45n teichoic acid-alanine substituted ⇌ glycerol teichoic acid (n=45), linked, D-ala substituted + Undecaprenyl phosphate in the cytosol. Teichoic acid D-alanine substituted export, no gene assigned. MetaNetX MNXR28654.
- UDP-N-acetyl-alpha-D-glucosamine(2-) + Undecaprenyl phosphate → UMP + Undecaprenyl diphospho N-acetyl-glucosamine in the cytosol. UDP-N-acetylglucosamine:undecaprenylphosphate N-acetylglucosamine -1-phosphate transferase (EC 2.7.8.33), no gene assigned. MetaNetX MNXR81467.
- H2O + 30 UDP-N-acetyl-D-galactosamine(2-) + 30 UDPglucose ⇌ minor teichoic acid (acetylgalactosamine glucose phosphate, n=30) + 30 UDP + 30 UMP in the cytosol. Minor teichoic acid synthesis (n=30), no gene assigned. MetaNetX MNXR84311.
- UDP-N-acetylmuramoyl-L-alanyl-gamma-D-glutamyl-L-lysyl-D-alanyl-D-alanine + Undecaprenyl phosphate → Undecaprenyl-diphospho-N-acetylmuramoyl-L-alanyl-gamma-D-glutamyl-L-lysyl-D-alanyl-D-alanine + UMP in the cytosol. phospho-N-acetylmuramoyl-pentapeptide-transferase (gamma-glutamate) (EC 2.7.8.13), encoded by BN3906_RS12470. MetaNetX MNXR55822.
- Undecaprenyl-diphospho-N-acetylmuramoyl-L-alanyl-gamma-D-glutamyl-L-lysyl-D-alanyl-D-alanine + UDP-N-acetyl-alpha-D-glucosamine(2-) → H+ + Undecaprenyl-diphospho-N-acetylmuramoyl-(N-acetylglucosamine)-L-alanyl-gamma-D-glutamyl-L-lysyl-D-alanyl-D-alanine + UDP in the cytosol. UDP-N-acetylglucosamine-N-acetylmuramyl-(pentapeptide)pyrophosphoryl-undecaprenol N-acetylglucosamine transferase (EC 2.4.1.227), encoded by BN3906_RS12455. MetaNetX MNXR55984.
- ATP + Ammonium + Undecaprenyl-diphospho-N-acetylmuramoyl-(N-acetylglucosamine)-L-alanyl-gamma-D-glutamyl-L-lysyl-D-alanyl-D-alanine → ADP + H+ + phosphate + Undecaprenyl-diphospho-N-acetylmuramoyl-(N-acetylglucosamine)-L-alanyl-D-isoglutaminyl-L-lysyl-D-alanyl-D-alanine in the cytosol. glutamine synthetase (uaaGgla) (EC 6.3.1.2), encoded by BN3906_RS12790 or BN3906_RS12685. MetaNetX MNXR83020.
- Undecaprenyl phosphate + UDP-N-acetylmuramoyl-L-alanyl-D-glutamyl-meso-2,6-diaminopimeloyl-D-alanyl-D-alanine → Undecaprenyl-diphospho-N-acetylmuramoyl-L-alanyl-D-glutamyl-meso-2,6-diaminopimeloyl-D-alanyl-D-alanine + UMP in the cytosol. phospho-N-acetylmuramoyl-pentapeptide-transferase (meso-2,6-diaminopimelate) (EC 2.7.8.13), encoded by BN3906_RS12470. MetaNetX MNXR4101.
- UDP-N-acetyl-alpha-D-glucosamine(2-) + Undecaprenyl-diphospho-N-acetylmuramoyl-L-alanyl-D-glutamyl-meso-2,6-diaminopimeloyl-D-alanyl-D-alanine → H+ + Undecaprenyl-diphospho-N-acetylmuramoyl-(N-acetylglucosamine)-L-ala-D-glu-meso-2,6-diaminopimeloyl-D-ala-D-ala + UDP in the cytosol. UDP-N-acetylglucosamine-N-acetylmuramyl-(pentapeptide)pyrophosphoryl-undecaprenol N-acetylglucosamine transferase (EC 2.4.1.227), encoded by BN3906_RS12455. MetaNetX MNXR55985.
- ATP + Ammonium + Undecaprenyl-diphospho-N-acetylmuramoyl-(N-acetylglucosamine)-L-ala-D-glu-meso-2,6-diaminopimeloyl-D-ala-D-ala → ADP + H+ + phosphate + Undecaprenyl-diphospho-N-acetylmuramoyl-(N-acetylglucosamine)-L-alanyl-D-glutaminyl-meso-2,6-diaminopimeloyl-D-alanyl-D-alanine in the cytosol. glutamine synthetase (uaagmda) (EC 6.3.1.2), encoded by BN3906_RS12685 or BN3906_RS12790. MetaNetX MNXR83021.
- Peptidoglycan polymer (n-1 subunits) + H+ + Undecaprenyl-diphospho-N-acetylmuramoyl-(N-acetylglucosamine)-L-ala-D-glu-meso-2,6-diaminopimeloyl-D-ala-D-ala → Peptidoglycan polymer (n subunits) + CO2 + Undecaprenyl diphosphate in the cytosol. Peptidoglycan subunit synthesis, no gene assigned. MetaNetX MNXR67415.
- H2O + Undecaprenyl diphosphate → H+ + phosphate + Undecaprenyl phosphate in the cytosol. undecaprenyl-diphosphatase (EC 3.6.1.27), encoded by BN3906_RS09655. MetaNetX MNXR55989.
- Peptidoglycan polymer (n-1 subunits) + Prenol-45n teichoic acid-glucose substituted ⇌ glycerol teichoic acid (n=45), linked, glucose substituted + Undecaprenyl phosphate in the cytosol. Teichoic acid glucose substituted export, no gene assigned. MetaNetX MNXR28653.
- Peptidoglycan polymer (n-1 subunits) + Prenol-45n teichoic acid ⇌ glycerol teichoic acid (n=45), linked, unsubstituted + Undecaprenyl phosphate in the cytosol. Teichoic acid unsubstituted export, no gene assigned. MetaNetX MNXR28652.
- Prenol-45n teichoic acid + 45 UDPglucose ⇌ 45 H+ + Prenol-45n teichoic acid-glucose substituted + 45 UDP in the cytosol. Polyglycerol-phosphate alpha-glucosyltransferase, no gene assigned. MetaNetX MNXR80491.
- Acetyl-CoA + D-Glucosamine 1-phosphate → N-Acetyl-D-glucosamine 1-phosphate + CoA + H+ in the cytosol. glucosamine-1-phosphate N-acetyltransferase (EC 2.3.1.157), encoded by BN3906_RS01895 and BN3906_RS01895. MetaNetX MNXR2417.
- ATP + Ammonium + Undecaprenyl-diphospho-N-acetylmuramoyl-(N-acetylglucosamine)-L-alanyl-D-glutamyl-L-lysyl-D-alanyl-D-alanine → ADP + H+ + phosphate + Undecaprenyl-diphospho-N-acetylmuramoyl-(N-acetylglucosamine)-L-alanyl-D-glutaminyl-L-lysyl-D-alanyl-D-alanine in the cytosol. glutamine synthetase (uaaAgld) (EC 6.3.1.2), encoded by BN3906_RS12685 or BN3906_RS12790. MetaNetX MNXR83019.
- H2O + two disacharide linked murein units, pentapeptide crosslinked tetrapeptide (A2pm->D-ala) (middle of chain) ⇌ D-alanine + two disacharide linked murein units, tetrapeptide corsslinked tetrapeptide (A2pm->D-ala) (middle of chain) in the cytosol. murein D,D-carboxypeptidase (murein5px4p) (periplasm), encoded by BN3906_RS02800 or BN3906_RS07810.
- H2O + two linked disacharide pentapeptide and tetrapeptide murein units (uncrosslinked, middle of chain) ⇌ D-alanine + two linked disacharide tetrapeptide murein units (uncrosslinked, middle of chain) in the cytosol. murein D,D-carboxypeptidase (murein5p4p) (periplasm), encoded by BN3906_RS02800 or BN3906_RS07810.
- 24 D-alanine + 24 ATP + Stearoyllipoteichoic acid (n=24), linked, unsubstituted → 24 AMP + 24 H2O + 24 Diphosphate + Stearoyllipoteichoic acid (n=24), linked, D-alanine substituted in the cytosol. Stearoyl-lipoteichoic acid synthesis n=24 unlinked D-alanine substituted, no gene assigned. MetaNetX MNXR28775.
- H2O + two disacharide linked murein units, tetrapeptide corsslinked tetrapeptide (A2pm->D-ala) (middle of chain) ⇌ two linked disacharide tetrapeptide murein units (uncrosslinked, middle of chain) in the cytosol. murein D,D-endopeptidase (murein4px4p) (periplasm), encoded by BN3906_RS02800 or BN3906_RS07810.
- H2O + three disacharide linked murein units (tetrapeptide crosslinked tetrapeptide (A2pm->D-ala) & tetrapeptide corsslinked tetrapepti... <Preview truncated at 128 characters> ⇌ three disacharide linked murein units (tetrapeptide crosslinked tetrapeptide (A2pm->D-ala), one uncrosslinked tetrapaptide) (mid... <Preview truncated at 128 characters> in the cytosol. murein D,D-endopeptidase (murein4px4px4p) (periplasm), encoded by BN3906_RS02800 or BN3906_RS07810.
- D-Glucosamine 1-phosphate ⇌ D-Glucosamine 6-phosphate in the cytosol. phosphoglucosamine mutase (EC 5.4.2.10), encoded by BN3906_RS03075. MetaNetX MNXR4183.
- 1,2-Diacyl-sn-glycerol (dioctadecanoyl, n-C18:0) + UDPglucose → H+ + Monoglucosyl-1,2 distearoylglycerol + UDP in the cytosol. Stearoyl-UDP-glucosyltransferase monoglucosyl, no gene assigned. MetaNetX MNXR94335.
- Monoglucosyl-1,2 distearoylglycerol + UDPglucose → Diglucosyl-1,2 distearoylglycerol + H+ + UDP in the cytosol. Stearoyl-UDP-glucosyltransferase diglucosyl, no gene assigned. MetaNetX MNXR80518.
- 24 CDPglycerol + Diglucosyl-1,2 distearoylglycerol ⇌ 24 CMP + 24 H+ + Stearoyllipoteichoic acid (n=24), linked, unsubstituted in the cytosol. stearoyl-lipoteichoic acid synthesis (n=24), linked, unsubstituted (EC 2.7.8.12), no gene assigned. MetaNetX MNXR28748.
- Stearoyllipoteichoic acid (n=24), linked, unsubstituted + 24 UDPglucose ⇌ 24 H+ + Stearoyllipoteichoic acid (n=24), linked, glucose substituted + 24 UDP in the cytosol. Stearoyl-lipoteichoic acsd synthesis n=24 linked glucose substituted, no gene assigned. MetaNetX MNXR80536.
- Stearoyllipoteichoic acid (n=24), linked, unsubstituted + 24 UDP-N-acetyl-alpha-D-glucosamine(2-) ⇌ 24 H+ + Stearoyllipoteichoic acid (n=24), linked, N-acetyl-D-glucosamine + 24 UDP in the cytosol. stearoyl-lipoteichoic acid synthesis (n=24), linked, N-acetylglucosamine substituted (EC 2.7.8.-), no gene assigned. MetaNetX MNXR67456.
- dTDP-4-dehydro-6-deoxy-alpha-D-glucose(2-) → dTDP-4-dehydro-6-deoxy-L-mannose(2-) in the cytosol. DTDP-4-Dehydrorhamnose 3, 5-Epimerase (EC 5.1.3.13), encoded by BN3906_RS04100. MetaNetX MNXR74752.
- GDP-L-rhamnose + NADP+ ⇌ GDP-4-oxo-L-rhamnose + H+ + NADPH in the cytosol. dTDP-6-deoxy-L-mannose:NADP+ 4-oxidoreductase, encoded by BN3906_RS02555.
- D-Alanyl-D-alanine + ATP + UDP-N-acetylmuramoyl-L-alanyl-gamma-D-glutamyl-L-lysine ⇌ ADP + H+ + phosphate + UDP-N-acetylmuramoyl-L-alanyl-gamma-D-glutamyl-L-lysyl-D-alanyl-D-alanine in the cytosol. UDP-N-acetylmuramoyl-L-alanyl-D-glutamyl-L-lysine:alanyl-D-alanine, encoded by BN3906_RS12475.
- H+ + NADPH + UDP-N-acetyl-3-O-(1-carboxyvinyl)-D-glucosamine → NADP+ + UDP-N-acetylmuramate in the cytosol. UDP-N-acetylenolpyruvoylglucosamine reductase (EC 1.1.1.158), encoded by BN3906_RS04240. MetaNetX MNXR55988.
- L-alanine + ATP + UDP-N-acetylmuramate → ADP + H+ + phosphate + UDP-N-acetylmuramoyl-L-alanine in the cytosol. UDP-N-acetylmuramoyl-L-alanine synthetase (EC 6.3.2.8), encoded by BN3906_RS12450. MetaNetX MNXR55986.
- ATP + D-Glutamate + UDP-N-acetylmuramoyl-L-alanine → ADP + H+ + phosphate + UDP-N-acetylmuramoyl-L-alanyl-D-glutamate in the cytosol. UDP-N-acetylmuramoyl-L-alanyl-D-glutamate synthetase (EC 6.3.2.9), no gene assigned. MetaNetX MNXR5205.
- ATP + L-lysine + UDP-N-acetylmuramoyl-L-alanyl-D-glutamate ⇌ ADP + H+ + phosphate + UDP-N-acetylmuramoyl-L-alanyl-alpha-D-glutamyl-L-lysine in the cytosol. UDP-N-acetylmuramoyl-L-alanyl-D-glutamate:L-lysine ligase, encoded by BN3906_RS12480.
- meso-2,6-Diaminoheptanedioate + ATP + UDP-N-acetylmuramoyl-L-alanyl-D-glutamate → ADP + H+ + phosphate + UDP-N-acetylmuramoyl-L-alanyl-D-gamma-glutamyl-meso-2,6-diaminopimelate in the cytosol. UDP-N-acetylmuramoyl-L-alanyl-D-glutamyl-meso-2,6-diaminopimelate synthetase (EC 6.3.2.13), no gene assigned. MetaNetX MNXR5186.
- D-Alanyl-D-alanine + ATP + UDP-N-acetylmuramoyl-L-alanyl-D-gamma-glutamyl-meso-2,6-diaminopimelate → ADP + H+ + phosphate + UDP-N-acetylmuramoyl-L-alanyl-D-glutamyl-meso-2,6-diaminopimeloyl-D-alanyl-D-alanine in the cytosol. UDP-N-acetylmuramoyl-L-alanyl-D-glutamyl-meso-2,6-diaminopimeloyl-D-alanyl-D-alanine synthetase (EC 6.3.2.15), encoded by BN3906_RS12475. MetaNetX MNXR5251.
- Farnesyl diphosphate + 8 Isopentenyl diphosphate → 8 Diphosphate + Undecaprenyl diphosphate in the cytosol. Undecaprenyl diphosphate synthase (EC 2.5.1.31), no gene assigned. MetaNetX MNXR55990.
- 2-Octaprenyl-6-methoxy-1,4-benzoquinone + S-Adenosyl-L-methionine → 2-Octaprenyl-3-methyl-6-methoxy-1,4-benzoquinone + S-Adenosyl-L-homocysteine + H+ in the cytosol. URFGTT (EC 2.1.1.-), encoded by BN3906_RS04035. MetaNetX MNXR56039.